FMN biosynthesis in Affinirhizobium rhizoryzae

Class: Cofactor biosynthesis. Proteins placed by automatic annotation (unreviewed entries).

Sub-pathway: FMN from riboflavin (ATP route)
Step 1 of 1: riboflavin kinase (EC 2.7.1.26); FAD synthase (EC 2.7.7.2). Genes: GGQ72_001572 (A0A7W6LEW6)
  riboflavin + ATP = FMN + ADP + H(+) [RHEA:14357]
  FMN + ATP + H(+) = FAD + diphosphate [RHEA:17237]
